Pentose phosphate pathway - Streptococcus lactarius
KEGG pathway slat00030
Organism: Streptococcus lactarius (Prokaryotes > Bacteria > Bacilli > Streptococcus)
The steps and any description are KEGG's general ones. This genome's genes are matched to them by orthology.
Class: Metabolism > Carbohydrate metabolism

The pentose phosphate pathway is a process of glucose turnover that produces NADPH as reducing equivalents and pentoses as essential parts of nucleotides. There are two different phases in the pathway. One is irreversible oxidative phase in which glucose-6P is converted to ribulose-5P by oxidative decarboxylation, and NADPH is generated. The other is reversible non-oxidative phase in which phosphorylated sugars are interconverted to generate xylulose-5P, ribulose-5P, and ribose-5P. Phosphoribosyl pyrophosphate (PRPP) formed from ribose-5P is an activated compound used in the biosynthesis of histidine and purine/pyrimidine nucleotides. This pathway map also shows the Entner-Doudoroff pathway where 6-P-gluconate is dehydrated and then cleaved into pyruvate and glyceraldehyde-3P.

## Pentose phosphate pathway, oxidative phase, glucose-6P => ribulose-5P (module M00006, complete in this genome)
(1) beta-D-Glucose 6-phosphate => D-Glucono-1,5-lactone 6-phosphate. beta-D-Glucose 6-phosphate + NADP+ <=> D-Glucono-1,5-lactone 6-phosphate + NADPH + H+ (R02736, EC 1.1.1.363, 1.1.1.49). Catalysed by glucose-6-phosphate 1-dehydrogenase: J4854_07590. Alternatively: beta-D-Glucose 6-phosphate + NAD+ <=> D-Glucono-1,5-lactone 6-phosphate + NADH + H+ (R10907, EC 1.1.1.363). Catalysed by glucose-6-phosphate 1-dehydrogenase: J4854_07590.
(2) D-Glucono-1,5-lactone 6-phosphate => 6-Phospho-D-gluconate. D-Glucono-1,5-lactone 6-phosphate + H2O <=> 6-Phospho-D-gluconate (R02035, EC 3.1.1.31). Catalysed by 6-phosphogluconolactonase: J4854_07300.
(3) 6-Phospho-D-gluconate => D-Ribulose 5-phosphate. 6-Phospho-D-gluconate + NADP+ <=> D-Ribulose 5-phosphate + CO2 + NADPH + H+ (R01528, EC 1.1.1.44). Catalysed by 6-phosphogluconate dehydrogenase: gndA (J4854_08245). Alternatively: 6-Phospho-D-gluconate + NAD+ <=> D-Ribulose 5-phosphate + CO2 + NADH + H+ (R10221, EC 1.1.1.343). Catalysed by 6-phosphogluconate dehydrogenase: gndA.

## Pentose phosphate pathway (Pentose phosphate cycle) (module M00004, partly present)
(1) beta-D-Glucose 6-phosphate => D-Glucono-1,5-lactone 6-phosphate. Reaction R02736 (J4854_07590), as in step 1 of module M00006. Alternatively: Reaction R10907 (J4854_07590), as in step 1 of module M00006.
(2) D-Glucono-1,5-lactone 6-phosphate => 6-Phospho-D-gluconate. Reaction R02035 (J4854_07300), as in step 2 of module M00006.
(3) 6-Phospho-D-gluconate => D-Ribulose 5-phosphate. Reaction R01528 (gndA), as in step 3 of module M00006. Alternatively: Reaction R10221 (gndA), as in step 3 of module M00006.
(4) D-Ribulose 5-phosphate <=> D-Xylulose 5-phosphate (R01529, EC 5.1.3.1). Catalysed by ribulose-phosphate 3-epimerase: J4854_09370.
(5) From the product of step 3: D-Ribulose 5-phosphate <=> D-Ribose 5-phosphate. D-Ribose 5-phosphate <=> D-Ribulose 5-phosphate (R01056, EC 5.3.1.6). Catalysed by ribose 5-phosphate isomerase A: rpiA (J4854_05345).
(6) D-Ribose 5-phosphate + D-Xylulose 5-phosphate <=> Sedoheptulose 7-phosphate + D-Glyceraldehyde 3-phosphate. Reaction R01641. No gene is listed for this step.
(7) Sedoheptulose 7-phosphate + D-Glyceraldehyde 3-phosphate <=> D-Erythrose 4-phosphate + D-Fructose 6-phosphate. Reaction R08575. No gene is listed for this step.
(8) D-Erythrose 4-phosphate + D-Xylulose 5-phosphate <=> D-Fructose 6-phosphate + D-Glyceraldehyde 3-phosphate. Reaction R01067. No gene is listed for this step.
(9) D-Fructose 6-phosphate <=> alpha-D-Glucose 6-phosphate. alpha-D-Glucose 6-phosphate <=> D-Fructose 6-phosphate (R13199, EC 5.3.1.9). Catalysed by glucose-6-phosphate isomerase: J4854_09655.
(10) alpha-D-Glucose 6-phosphate <=> beta-D-Glucose 6-phosphate (R02739, EC 5.3.1.9). Catalysed by glucose-6-phosphate isomerase: J4854_09655.

## Formaldehyde assimilation, ribulose monophosphate pathway (module M00345, partly present)
(1) D-Ribulose 5-phosphate + Formaldehyde <=> D-arabino-Hex-3-ulose 6-phosphate. Reaction R05338. No gene is listed for this step.
(2) D-arabino-Hex-3-ulose 6-phosphate <=> D-Fructose 6-phosphate. Reaction R05339. No gene is listed for this step.
(3) D-Fructose 6-phosphate => D-Fructose 1,6-bisphosphate. ATP + D-Fructose 6-phosphate <=> ADP + D-Fructose 1,6-bisphosphate (R00756, EC 2.7.1.11). Catalysed by 6-phosphofructokinase 1: pfkA (J4854_04350).
(4) D-Fructose 1,6-bisphosphate <=> D-Glyceraldehyde 3-phosphate. D-Fructose 1,6-bisphosphate <=> Glycerone phosphate + D-Glyceraldehyde 3-phosphate (R01068, EC 4.1.2.13). Catalysed by fructose-bisphosphate aldolase, class II: J4854_02035.

## Further reactions
D-Ribose 5-phosphate <=> 5-Phospho-alpha-D-ribose 1-diphosphate. ATP + D-Ribose 5-phosphate <=> AMP + 5-Phospho-alpha-D-ribose 1-diphosphate (R01049, EC 2.7.6.1). Catalysed by ribose-phosphate pyrophosphokinase: J4854_00220, J4854_05585.
D-Xylulose 5-phosphate => D-Glyceraldehyde 3-phosphate. D-Xylulose 5-phosphate + Orthophosphate <=> Acetyl phosphate + D-Glyceraldehyde 3-phosphate + H2O (R01621, EC 4.1.2.9). Catalysed by xylulose-5-phosphate/fructose-6-phosphate phosphoketolase: J4854_08665.
alpha-D-Glucose 6-phosphate <=> beta-D-Fructose 6-phosphate (R02740, EC 5.3.1.9). Catalysed by glucose-6-phosphate isomerase: J4854_09655.
alpha-D-Ribose 1-phosphate <=> D-Ribose 5-phosphate (R01057, EC 5.4.2.2, 5.4.2.7). Catalysed by phosphoglucomutase: J4854_05625, J4854_08740; phosphopentomutase: J4854_05350.
2-Deoxy-D-ribose 1-phosphate <=> 2-Deoxy-D-ribose 5-phosphate (R02749, EC 5.4.2.7). Catalysed by phosphopentomutase: J4854_05350.
2-Deoxy-D-ribose 5-phosphate <=> D-Glyceraldehyde 3-phosphate. 2-Deoxy-D-ribose 5-phosphate <=> D-Glyceraldehyde 3-phosphate + Acetaldehyde (R01066, EC 4.1.2.4). Catalysed by deoxyribose-phosphate aldolase: deoC (J4854_06445).

## Modules complete in this genome
PRPP biosynthesis, ribose-5P => PRPP (M00005)
Pentose phosphate pathway, oxidative phase, glucose-6P => ribulose-5P (M00006)
